Pathway: Pentose phosphate pathway - Nonlabens dokdonensis
KEGG pathway ndo00030
Organism: Nonlabens dokdonensis (Prokaryotes > Bacteria > Bacteroidota > Nonlabens)
Genes are placed on KEGG's reference pathway by orthology. The organism may not use every step.
Class: Metabolism > Carbohydrate metabolism

The pentose phosphate pathway is a process of glucose turnover that produces NADPH as reducing equivalents and pentoses as essential parts of nucleotides. There are two different phases in the pathway. One is irreversible oxidative phase in which glucose-6P is converted to ribulose-5P by oxidative decarboxylation, and NADPH is generated. The other is reversible non-oxidative phase in which phosphorylated sugars are interconverted to generate xylulose-5P, ribulose-5P, and ribose-5P. Phosphoribosyl pyrophosphate (PRPP) formed from ribose-5P is an activated compound used in the biosynthesis of histidine and purine/pyrimidine nucleotides. This pathway map also shows the Entner-Doudoroff pathway where 6-P-gluconate is dehydrated and then cleaved into pyruvate and glyceraldehyde-3P.

Pentose phosphate pathway, non-oxidative phase, fructose-6P => ribose-5P (module M00007, complete in this genome)
Step 1: D-Fructose 6-phosphate + D-Glyceraldehyde 3-phosphate <=> D-Erythrose 4-phosphate + D-Xylulose 5-phosphate (R01067, EC 2.2.1.1). Catalysed by transketolase: DDD_0219, DDD_0220.
Step 2: D-Erythrose 4-phosphate + D-Fructose 6-phosphate <=> Sedoheptulose 7-phosphate + D-Glyceraldehyde 3-phosphate. Sedoheptulose 7-phosphate + D-Glyceraldehyde 3-phosphate <=> D-Erythrose 4-phosphate + D-Fructose 6-phosphate (R08575, EC 2.2.1.2). Catalysed by transaldolase: tal (DDD_2782).
Step 3: Sedoheptulose 7-phosphate + D-Glyceraldehyde 3-phosphate <=> D-Ribose 5-phosphate + D-Xylulose 5-phosphate (R01641, EC 2.2.1.1). Catalysed by transketolase: DDD_0219, DDD_0220.
Step 4: D-Xylulose 5-phosphate <=> D-Ribulose 5-phosphate. D-Ribulose 5-phosphate <=> D-Xylulose 5-phosphate (R01529, EC 5.1.3.1). Catalysed by ribulose-phosphate 3-epimerase: DDD_1914.
Step 5: D-Ribulose 5-phosphate <=> D-Ribose 5-phosphate. D-Ribose 5-phosphate <=> D-Ribulose 5-phosphate (R01056, EC 5.3.1.6). Catalysed by ribose 5-phosphate isomerase B: rpiB (DDD_1406).

Pentose phosphate pathway (Pentose phosphate cycle) (module M00004, partly present)
Step 1: beta-D-Glucose 6-phosphate => D-Glucono-1,5-lactone 6-phosphate. Reaction R02736 or R10907. No gene is listed for this step.
Step 2: D-Glucono-1,5-lactone 6-phosphate => 6-Phospho-D-gluconate. Reaction R02035. No gene is listed for this step.
Step 3: 6-Phospho-D-gluconate => D-Ribulose 5-phosphate. Reaction R01528 or R10221. No gene is listed for this step.
Step 4: D-Ribulose 5-phosphate <=> D-Xylulose 5-phosphate. Reaction R01529 (DDD_1914), as in step 4 of module M00007.
Step 5: From the product of step 3: D-Ribulose 5-phosphate <=> D-Ribose 5-phosphate. Reaction R01056 (rpiB), as in step 5 of module M00007.
Step 6: D-Ribose 5-phosphate + D-Xylulose 5-phosphate <=> Sedoheptulose 7-phosphate + D-Glyceraldehyde 3-phosphate. Reaction R01641 (DDD_0219, DDD_0220), as in step 3 of module M00007.
Step 7: Sedoheptulose 7-phosphate + D-Glyceraldehyde 3-phosphate <=> D-Erythrose 4-phosphate + D-Fructose 6-phosphate. Reaction R08575 (tal), as in step 2 of module M00007.
Step 8: D-Erythrose 4-phosphate + D-Xylulose 5-phosphate <=> D-Fructose 6-phosphate + D-Glyceraldehyde 3-phosphate. Reaction R01067 (DDD_0219, DDD_0220), as in step 1 of module M00007.
Step 9: D-Fructose 6-phosphate <=> alpha-D-Glucose 6-phosphate. alpha-D-Glucose 6-phosphate <=> D-Fructose 6-phosphate (R13199, EC 5.3.1.9). Catalysed by glucose-6-phosphate isomerase: pgi (DDD_0910).
Step 10: alpha-D-Glucose 6-phosphate <=> beta-D-Glucose 6-phosphate (R02739, EC 5.3.1.9). Catalysed by glucose-6-phosphate isomerase: pgi.

Formaldehyde assimilation, ribulose monophosphate pathway (module M00345, partly present)
Step 1: D-Ribulose 5-phosphate + Formaldehyde <=> D-arabino-Hex-3-ulose 6-phosphate. Reaction R05338. No gene is listed for this step.
Step 2: D-arabino-Hex-3-ulose 6-phosphate <=> D-Fructose 6-phosphate. Reaction R05339. No gene is listed for this step.
Step 3: D-Fructose 6-phosphate => D-Fructose 1,6-bisphosphate. ATP + D-Fructose 6-phosphate <=> ADP + D-Fructose 1,6-bisphosphate (R00756, EC 2.7.1.11). Catalysed by 6-phosphofructokinase 1: DDD_3413.
Step 4: D-Fructose 1,6-bisphosphate <=> D-Glyceraldehyde 3-phosphate. D-Fructose 1,6-bisphosphate <=> Glycerone phosphate + D-Glyceraldehyde 3-phosphate (R01068, EC 4.1.2.13). Catalysed by fructose-bisphosphate aldolase, class II: fbaA (DDD_1846).

Further reactions
2-Dehydro-3-deoxy-6-phospho-D-gluconate <=> D-Glyceraldehyde 3-phosphate + Pyruvate (R05605, EC 4.1.2.14). Catalysed by 2-dehydro-3-deoxyphosphogluconate aldolase / (4S)-4-hydroxy-2-oxoglutarate aldolase: DDD_0357.
D-Ribose 5-phosphate <=> 5-Phospho-alpha-D-ribose 1-diphosphate. ATP + D-Ribose 5-phosphate <=> AMP + 5-Phospho-alpha-D-ribose 1-diphosphate (R01049, EC 2.7.6.1). Catalysed by ribose-phosphate pyrophosphokinase: DDD_0648, prs (DDD_1001).
2-Dehydro-3-deoxy-D-gluconate => 2-Dehydro-3-deoxy-6-phospho-D-gluconate. ATP + 2-Dehydro-3-deoxy-D-gluconate <=> ADP + 2-Dehydro-3-deoxy-6-phospho-D-gluconate (R01541, EC 2.7.1.45). Catalysed by 2-dehydro-3-deoxygluconokinase: DDD_0358.
D-Fructose 1,6-bisphosphate => D-Fructose 6-phosphate. D-Fructose 1,6-bisphosphate + H2O <=> D-Fructose 6-phosphate + Orthophosphate (R00762, EC 3.1.3.11). Catalysed by fructose-1,6-bisphosphatase I: fbp (DDD_1798).
alpha-D-Glucose 6-phosphate <=> beta-D-Fructose 6-phosphate (R02740, EC 5.3.1.9). Catalysed by glucose-6-phosphate isomerase: pgi.
D-Glucose => D-Glucono-1,5-lactone. D-Glucose + Quinone <=> D-Glucono-1,5-lactone + Hydroquinone (R00305, EC 1.1.5.9). Catalysed by glucose dehydrogenase: DDD_3127.
alpha-D-Ribose 1-phosphate <=> D-Ribose 5-phosphate (R01057, EC 5.4.2.2). Catalysed by phosphoglucomutase: DDD_3247.
2-Deoxy-D-ribose 5-phosphate <=> D-Glyceraldehyde 3-phosphate. 2-Deoxy-D-ribose 5-phosphate <=> D-Glyceraldehyde 3-phosphate + Acetaldehyde (R01066, EC 4.1.2.4). Catalysed by deoxyribose-phosphate aldolase: deoC (DDD_0208).

Modules complete in this genome
PRPP biosynthesis, ribose-5P => PRPP (M00005)
Pentose phosphate pathway, non-oxidative phase, fructose-6P => ribose-5P (M00007)
